Transport, Outer Membrane Porin in Pseudorhodobacter wandonensis KCTC 23672
Subsystem of EMBL GEMs Pseudorhodobacter wandonensis KCTC 23672, a genome-scale metabolic model of Pseudorhodobacter wandonensis KCTC 23672. It holds 71 reactions and 4 genes.
The model file names no subsystems; reactions are grouped by the subsystem or pathway that their identifiers have in BiGG, VMH, KEGG or MetaCyc, so a group may be only a fragment of its pathway.

1. 23cAMP transport via diffusion (extracellular to periplasm) (23CAMPtex)
   2',3'-Cyclic AMP [extracellular space] ⇌ 2',3'-Cyclic AMP [periplasm]

2. 23cCMP transport via diffusion (extracellular to periplasm) (23CCMPtex)
   2',3'-Cyclic CMP [extracellular space] ⇌ 2',3'-Cyclic CMP [periplasm]

3. 23cGMP transport via diffusion (extracellular to periplasm) (23CGMPtex)
   2',3'-Cyclic GMP [extracellular space] ⇌ 2',3'-Cyclic GMP [periplasm]

4. 23cUMP transport via diffusion (extracellular to periplasm) (23CUMPtex)
   2',3'-Cyclic UMP [extracellular space] ⇌ 2',3'-Cyclic UMP [periplasm]

5. LalaDgluMdap (tripeptide) transport via diffusion (extracellular to periplasm) (3PEPTtex)
   L-alanine-D-glutamate-meso-2,6-diaminoheptanedioate [extracellular space] ⇌ L-alanine-D-glutamate-meso-2,6-diaminoheptanedioate [periplasm]

6. LalaDgluMdapDala (pentapeptide) transport via diffusion (extracellular to periplasm) (4PEPTtex)
   L-alanine-D-glutamate-meso-2,6-diaminoheptanedioate-D-alanine [extracellular space] ⇌ L-alanine-D-glutamate-meso-2,6-diaminoheptanedioate-D-alanine [periplasm]

7. Acetate transport via diffusion (extracellular to periplasm) (ACtex)
   Acetate [extracellular space] ⇌ Acetate [periplasm]
   Genes: WP_082223972.1 or WP_082224100.1

8. GlcNAc-anhMurNAc transport via diffusion (extracellular to periplasm) (ANHGMtex)
   N-Acetyl-D-glucosamine(anhydrous)N-Acetylmuramic acid [extracellular space] ⇌ N-Acetyl-D-glucosamine(anhydrous)N-Acetylmuramic acid [periplasm]

9. L-asparagine transport via diffusion (extracellular to periplasm) (ASNtex)
   L-Asparagine [extracellular space] ⇌ L-Asparagine [periplasm]

10. Butanesulfonate transport via diffusion (extracellular to periplasm) (BUTSO3tex)
   Butanesulfonate [extracellular space] ⇌ Butanesulfonate [periplasm]
   Genes: WP_082223972.1 or WP_082224100.1

11. Butyrate transport via diffusion (extracellular to periplasm) (BUTtex)
   Butyrate (n-C4:0) [extracellular space] ⇌ Butyrate (n-C4:0) [periplasm]
   Genes: WP_082223972.1 or WP_082224100.1

12. Calcium (Ca+2) transport via diffusion (extracellular to periplasm) (CA2tex), EC 3.6.3.8
   Calcium [extracellular space] ⇌ Calcium [periplasm]
   Genes: WP_082223972.1 or WP_082224100.1

13. Cadmium (Cd+2) transport via diffusion (extracellular to periplasm) (CD2tex)
   Cadmium [extracellular space] ⇌ Cadmium [periplasm]
   Genes: WP_082223972.1 or WP_082224100.1

14. Chloride (Cl-1) transport via diffusion (extracellular to periplasm) (CLtex)
   Chloride [extracellular space] ⇌ Chloride [periplasm]
   Genes: WP_082223972.1 or WP_082224100.1

15. CO2 transport via diffusion (extracellular to periplasm) (CO2tex)
   CO2 [extracellular space] ⇌ CO2 [periplasm]
   Genes: WP_082223972.1 or WP_082224100.1

16. Cobalt (Co+2) transport via diffusion (extracellular to periplasm) (COBALT2tex)
   Co2+ [extracellular space] ⇌ Co2+ [periplasm]
   Genes: WP_082223972.1 or WP_082224100.1

17. Copper (Cu+2) transport via diffusion (extracellular to periplasm) (CU2tex)
   Cu2+ [extracellular space] ⇌ Cu2+ [periplasm]
   Genes: WP_082223972.1 or WP_082224100.1

18. Copper (Cu+1) transport via diffusion (extracellular to periplasm) (CUtex)
   Cu+ [extracellular space] ⇌ Cu+ [periplasm]
   Genes: WP_082223972.1 or WP_082224100.1

19. D-arabinose transport via diffusion (extracellular to periplasm) (DARBtex)
   D Arabinose [extracellular space] ⇌ D Arabinose [periplasm]
   Genes: WP_050523079.1

20. Decanoate transport via diffusion (extracellular to periplasm) (DCAtex)
   Decanoate (n-C10:0) [extracellular space] ⇌ Decanoate (n-C10:0) [periplasm]

21. Ethanesulfonate transport via diffusion (extracellular to periplasm) (ETHSO3tex)
   Ethanesulfonate [extracellular space] ⇌ Ethanesulfonate [periplasm]
   Genes: WP_082223972.1 or WP_082224100.1

22. Ethanol transport via diffusion (extracellular to periplasm) (ETOHtex)
   Ethanol [extracellular space] ⇌ Ethanol [periplasm]
   Genes: WP_082223972.1 or WP_082224100.1

23. Iron (II) transport via diffusion (extracellular to periplasm) (FE2tex)
   Fe2+ [extracellular space] ⇌ Fe2+ [periplasm]
   Genes: WP_082223972.1 or WP_082224100.1

24. Iron (III) transport via diffusion (extracellular to periplasm) (FE3tex)
   Fe3+ [extracellular space] ⇌ Fe3+ [periplasm]
   Genes: WP_082223972.1 or WP_082224100.1

25. Formate transport via diffusion (extracellular to periplasm) (FORtex)
   Formate [extracellular space] ⇌ Formate [periplasm]
   Genes: WP_082223972.1 or WP_082224100.1

26. D-galactose transport via diffusion (extracellular to periplasm) (GALtex)
   D-Galactose [extracellular space] ⇌ D-Galactose [periplasm]

27. D-galacturonate transport via diffusion (extracellular to periplasm) (GALURtex)
   D-Galacturonate [extracellular space] ⇌ D-Galacturonate [periplasm]
   Genes: WP_082223972.1 or WP_082224100.1

28. Glucose transport via diffusion (extracellular to periplasm) (GLCtex)
   D-Glucose [extracellular space] ⇌ D-Glucose [periplasm]

29. D-glucuronat transport via diffusion (extracellular to periplasm) (GLCURtex)
   D-Glucuronate [extracellular space] ⇌ D-Glucuronate [periplasm]
   Genes: WP_082223972.1 or WP_082224100.1

30. L-glutamine transport via diffusion (extracellular to periplasm) (GLNtex)
   L-Glutamine [extracellular space] ⇌ L-Glutamine [periplasm]

31. Glycine betaine transport via diffusion (extracellular to periplasm) (GLYBtex)
   Glycine betaine [extracellular space] ⇌ Glycine betaine [periplasm]

32. Glycerol transport via diffusion (extracellular to periplasm) (GLYCtex)
   Glycerol [extracellular space] ⇌ Glycerol [periplasm]
   Genes: WP_082223972.1 or WP_082224100.1

33. Glycine transport via diffusion (extracellular to periplasm) (GLYtex)
   Glycine [extracellular space] ⇌ Glycine [periplasm]

34. H2O transport via diffusion (extracellular to periplasm) (H2Otex)
   H2O [extracellular space] ⇌ H2O [periplasm]
   Genes: WP_050525072.1 or WP_082223972.1 or WP_082224100.1 (can also be spontaneous)

35. Hydrogen transport via diffusion (extracellular to periplasm) (H2tex)
   H2 [extracellular space] ⇌ H2 [periplasm]
   Genes: WP_082223972.1 or WP_082224100.1

36. Mercury (Hg+2) transport via diffusion (extracellular to periplasm) (HG2tex)
   Hg2+ [extracellular space] ⇌ Hg2+ [periplasm]

37. Proton transport via diffusion (extracellular to periplasm) (Htex)
   H+ [extracellular space] ⇌ H+ [periplasm]
   Genes: WP_082223972.1 or WP_082224100.1

38. Hypoxanthine transport via diffusion (extracellular to periplasm) (HYXNtex)
   Hypoxanthine [extracellular space] ⇌ Hypoxanthine [periplasm]
   Genes: WP_082223972.1 or WP_082224100.1

39. L-isoleucine transport via diffusion (extracellular to periplasm) (ILEtex)
   L-Isoleucine [extracellular space] ⇌ L-Isoleucine [periplasm]
   Genes: WP_082223972.1 or WP_082224100.1

40. Isethionate transport via diffusion (extracellular to periplasm) (ISETACtex)
   Isethionic acid [extracellular space] ⇌ Isethionic acid [periplasm]
   Genes: WP_082223972.1 or WP_082224100.1

41. Potassium transport via diffusion (extracellular to periplasm) (Ktex)
   Potassium [extracellular space] ⇌ Potassium [periplasm]
   Genes: WP_082223972.1 or WP_082224100.1

42. L-leucine transport via diffusion (extracellular to periplasm) (LEUtex)
   L-Leucine [extracellular space] ⇌ L-Leucine [periplasm]
   Genes: WP_082223972.1 or WP_082224100.1

43. L-lysine transport via diffusion (extracellular to periplasm) (LYStex)
   L-Lysine [extracellular space] ⇌ L-Lysine [periplasm]
   Genes: WP_082223972.1 or WP_082224100.1

44. L-Lyxose transport via diffusion (extracellular to periplasm) (LYXtex)
   L-Lyxose [extracellular space] ⇌ L-Lyxose [periplasm]

45. Methanol transport via diffusion (extracellular to periplasm) (MEOHtex)
   Methanol [extracellular space] ⇌ Methanol [periplasm]
   Genes: WP_082223972.1 or WP_082224100.1

46. L-methionine transport via diffusion (extracellular to periplasm) (METtex)
   L-Methionine [extracellular space] ⇌ L-Methionine [periplasm]

47. Magnesium (Mg+2) transport via diffusion (extracellular to periplasm) (MG2tex)
   Magnesium [extracellular space] ⇌ Magnesium [periplasm]
   Genes: WP_082223972.1 or WP_082224100.1

48. Manganese (Mn+2) transport via diffusion (extracellular to periplasm) (MNtex)
   Mn2+ [extracellular space] ⇌ Mn2+ [periplasm]
   Genes: WP_082223972.1 or WP_082224100.1

49. Molybdate transport via diffusion (extracellular to periplasm) (MOBDtex)
   Molybdate [extracellular space] ⇌ Molybdate [periplasm]
   Genes: WP_082223972.1 or WP_082224100.1

50. Methanesulfonate transport via diffusion (extracellular to periplasm) (MSO3tex)
   Methanesulfonate [extracellular space] ⇌ Methanesulfonate [periplasm]
   Genes: WP_082223972.1 or WP_082224100.1

51. Sodium transport via diffusion (extracellular to periplasm) (NAtex)
   Sodium [extracellular space] ⇌ Sodium [periplasm]
   Genes: WP_082223972.1 or WP_082224100.1

52. Ammonia transport via diffusion (extracellular to periplasm) (NH4tex)
   Ammonium [extracellular space] ⇌ Ammonium [periplasm]
   Genes: WP_082223972.1 or WP_082224100.1 (can also be spontaneous)

53. Nickel transport via diffusion (extracellular to periplasm) (NI2tex)
   Nickel [extracellular space] ⇌ Nickel [periplasm]
   Genes: WP_082223972.1 or WP_082224100.1

54. Nitrite transport via diffusion (extracellular to periplasm) (NO2tex)
   Nitrite [extracellular space] ⇌ Nitrite [periplasm]
   Genes: WP_082223972.1 or WP_082224100.1

55. Nitrate transport via diffusion (extracellular to periplasm) (NO3tex)
   Nitrate [extracellular space] ⇌ Nitrate [periplasm]
   Genes: WP_082223972.1 or WP_082224100.1

56. Octanoate transport via diffusion (extracellular to periplasm) (OCTAtex)
   Octanoate (n-C8:0) [extracellular space] ⇌ Octanoate (n-C8:0) [periplasm]

57. Phosphate transport via diffusion (extracellular to periplasm) (PItex)
   Phosphate [extracellular space] ⇌ Phosphate [periplasm]
   Genes: WP_082223972.1 or WP_082224100.1

58. Propionate transport via diffusion (PPAtex)
   Propionate (n-C3:0) [extracellular space] ⇌ Propionate (n-C3:0) [periplasm]
   Genes: WP_082223972.1 or WP_082224100.1

59. L-Prolinylglycine transport via diffusion (extracellular to periplasm) (PROGLYtex)
   L-Prolinylglycine [extracellular space] ⇌ L-Prolinylglycine [periplasm]

60. L-proline transport via diffusion (extracellular to periplasm) (PROtex)
   L-Proline [extracellular space] ⇌ L-Proline [periplasm]

61. Putrescine transport via diffusion (extracellular to periplasm) (PTRCtex)
   Putrescine [extracellular space] ⇌ Putrescine [periplasm]

62. Pyruvate transport via diffusion (extracellular to periplasm) (PYRtex)
   Pyruvate [extracellular space] ⇌ Pyruvate [periplasm]
   Genes: WP_082223972.1 or WP_082224100.1

63. Raffinose transport transport via diffusion extracellular to periplasm (RAFFtex)
   Raffinose [extracellular space] ⇌ Raffinose [periplasm]
   Genes: WP_050523079.1

64. Ribose transport via diffusion (extracellular to periplasm) (RIBtex)
   D-Ribose [extracellular space] ⇌ D-Ribose [periplasm]

65. Sulfate transport via diffusion (extracellular to periplasm) (SO4tex)
   Sulfate [extracellular space] ⇌ Sulfate [periplasm]
   Genes: WP_082223972.1 or WP_082224100.1

66. Sucrose transport transport via diffusion (extracellular to periplasm) (SUCRtex)
   Sucrose [extracellular space] ⇌ Sucrose [periplasm]

67. Sulfoaceate transport via diffusion (extracellular to periplasm) (SULFACtex)
   Sulfoacetate [extracellular space] ⇌ Sulfoacetate [periplasm]
   Genes: WP_082223972.1 or WP_082224100.1

68. Taurine transport via diffusion (extracellular to periplasm) (TAURtex)
   Taurine [extracellular space] ⇌ Taurine [periplasm]
   Genes: WP_082223972.1 or WP_082224100.1

69. Urea transport via diffusion (extracellular to periplasm) (UREAtex)
   Urea [extracellular space] ⇌ Urea [periplasm]

70. L-valine transport via diffusion (extracellular to periplasm) (VALtex)
   L-Valine [extracellular space] ⇌ L-Valine [periplasm]
   Genes: WP_082223972.1 or WP_082224100.1

71. Zinc (Zn+2) transport via diffusion (extracellular to periplasm) (Zn2tex)
   Zinc [extracellular space] ⇌ Zinc [periplasm]
   Genes: WP_082223972.1 or WP_082224100.1

Genes: WP_082223972.1, WP_082224100.1, WP_050523079.1, WP_050525072.1